Taurine biosynthesis in Drosophila hydei

Class: Organosulfur biosynthesis. Proteins placed by automatic annotation (unreviewed entries).

Sub-pathway: hypotaurine from L-cysteine
Step 1 of 2: cysteine dioxygenase (EC 1.13.11.20). Genes: LOC111603373 (A0A6J1MBV9)
  L-cysteine + O2 = 3-sulfino-L-alanine + H(+) [RHEA:20441]
